Peroxisome - Gleimia europaea
KEGG pathway geu04146
Organism: Gleimia europaea (Prokaryotes > Bacteria > Actinomycetota > Gleimia)
Genes are placed on KEGG's reference pathway by orthology. The organism may not use every step.
Class: Cellular Processes > Transport and catabolism

## Genes
  CJ185_003490: AMP-binding protein [K01897; EC 6.2.1.3]
  CJ185_004695: AMP-dependent synthetase/ligase [K01897; EC 6.2.1.3]
  CJ185_005050: AMP-binding protein [K01897; EC 6.2.1.3]
  CJ185_005480: AMP-dependent synthetase/ligase [K01897; EC 6.2.1.3]
  nudC (CJ185_002330): NAD(+) diphosphatase [K03426; EC 3.6.1.22]
  CJ185_001745: NADP-dependent isocitrate dehydrogenase [K00031; EC 1.1.1.42]
  CJ185_000605: superoxide dismutase [K04564; EC 1.15.1.1]
